RNA processing > RNA surveillance > exosome complex > associated co-factor activities > RNA degradation surveillance factor (SOP1)
Solanum tuberosum, MapMan bin assignment (PLAZA 5.0)

Identifier: 16.4.1.2.4
Parent bin: RNA processing > RNA surveillance > exosome complex > associated co-factor activities

Genes assigned to this bin (1):
- PGSC0003DMG401025318
